Organism: Mus musculus

Inferred computationally, by protein orthology, from the curated human pathway; names of forms and residue numbers follow that pathway's proteins.

Steps in order:

Step 1: IGF1,2 binds IGF1R
Equation: IGF1,2 [extracellular region] + IGF1R [plasma membrane] => IGF1,2:IGF1R [plasma membrane]
Where:
  IGF1,2 = any of IGF1, IGF2(25-91)
  IGF1R = complex of 2 IGF1R(31-736) (Igf1r), 2 IGF1R(741-1367) (Igf1r)
  IGF1,2:IGF1R = complex of IGF1,2, IGF1R
Evidence (PubMed): 1310594, 16981855, 22140443, 19139090, 2969892, 3013881, 2839228, 1845984, 3011795, 3019338
Followed by: step 2

Step 2: IGF1,2:IGF1R autophosphorylates
Equation: IGF1,2:IGF1R [plasma membrane] + 6 ATP [cytosol] => IGF1,2:p-3Y-IGF1R [plasma membrane] + 6 ADP [cytosol]
Catalyst: IGF1,2:IGF1R [plasma membrane], protein tyrosine kinase activity (active unit: IGF1R(741-1367) (Igf1r)) (EC 2.7.10.2)
Inhibitors (-): glc-fuc-CILP [extracellular region]
Where:
  IGF1,2:p-3Y-IGF1R = complex of IGF1,2, p-Y1161,1165,1166-IGF1R
  p-Y1161,1165,1166-IGF1R = complex of 2 IGF1R(31-736) (Igf1r), 2 p-Y1161,Y1165,Y1166-IGF1R(741-1367) (Igf1r)
  p-Y1161,Y1165,Y1166-IGF1R(741-1367) (Igf1r): with O4'-phospho-L-tyrosine at 1161, O4'-phospho-L-tyrosine at 1165, O4'-phospho-L-tyrosine at 1166
  glc-fuc-CILP: with O-fucosyl-L-serine
Evidence (PubMed): 22140443, 3015966, 3011795, 1697749, 7493944
Leads on, in another pathway, to: IGF1,2:p-Y1161,1165,1166-IGF1R binds SHC1; IGF1,2:p-Y1161,1165,1166-IGF1R binds IRS2; IGF1,2:p-Y1161,1165,1166-IGF1R binds IRS1,4

Participating genes (sub-pathways included) (51): Akt2, Cilp, Fgf1, Fgf10, Fgf15, Fgf16, Fgf17, Fgf18, Fgf2, Fgf20, Fgf22, Fgf23, Fgf3, Fgf4, Fgf5, Fgf6, Fgf7, Fgf8, Fgf9, Fgfr1, Fgfr2, Fgfr3, Fgfr4, Flt3, Flt3l, Frs2, Gab1, Gab2, Grb2, Igf1, Igf1r, Igf2, Irs1, Irs2, Irs4, Kl, Klb, Pde3b, Pdpk1, Pik3c3, Pik3ca, Pik3cb, Pik3r1, Pik3r2, Pik3r4, Ptpn11, Shc1, Sos1, Them4, Tlr9, Trib3

Pathway: Signaling by Type 1 Insulin-like Growth Factor 1 Receptor (IGF1R)
Reactome R-MMU-2404192; GO: insulin-like growth factor receptor signaling pathway (GO:0048009)

Part of: Signaling by Receptor Tyrosine Kinases
Sub-pathways:
- IGF1R signaling cascade

Evidence (PubMed): 22649417, 20975071, 18927274, 22044904, 21042815, 17598937, 20098959